D-ribose degradation in Rhizobium album

Class: Carbohydrate metabolism. Proteins placed by automatic annotation (unreviewed entries).

Sub-pathway: D-ribose 5-phosphate from beta-D-ribopyranose
Step 2 of 2: ribokinase (EC 2.7.1.15). Genes: rbsK (DEM27_23420, A0A2U2DKN4), rbsK (DEM27_11205, A0A2U2DRQ9)
  D-ribose + ATP = D-ribose 5-phosphate + ADP + H(+) [RHEA:13697]
